S-methylmethionine cycle

Organism: Helianthus annuus
Source: Plant Reactome R-HAN-1119349; GO: S-methylmethionine cycle (GO:0033528)

Inferred computationally, by protein orthology, from the curated rice pathway; names of forms and residue numbers follow that pathway's proteins.

Parent pathway: Amino acid metabolism

Steps in order:

Reaction 1: S-methyl-L-methionine+L-homocysteine->L-methionine
Inputs: LHCYS + SMM
Outputs: L-Met
Takes place in: cytosol
Catalyst: homocysteine S-methyltransferase, S-adenosylmethionine-homocysteine S-methyltransferase activity (EC 2.1.1.10)
Where:
  LHCYS = L-homocysteine
  SMM = S-methyl-L-methionine zwitterion
  L-Met = L-methionine zwitterion
  homocysteine S-methyltransferase = any of LOC110915104, Homologues of homocysteine S-methyltransferase protein (LOC_OS12G41390.1)
  Homologues of homocysteine S-methyltransferase protein (LOC_OS12G41390.1) = any of LOC110884097, LOC110872038
Follows, from another pathway: cystathionine beta-lyase (in Methionine biosynthesis II)
Followed by: step 2

Reaction 2: Methionine S-methyltransferase
Inputs: L-Met + AdoMet
Outputs: AdoHcy + SMM
Takes place in: cytosol
Catalyst: Homologues of methionine S-methyltransferase (LOC_OS05G01470.1), methionine S-methyltransferase activity (EC 2.1.1.12)
Where:
  AdoMet = S-adenosyl-L-methionine zwitterion
  AdoHcy = S-adenosyl-L-homocysteine zwitterion
  Homologues of methionine S-methyltransferase (LOC_OS05G01470.1) = any of LOC110936629, LOC110910665
Followed by: step 1

Participating genes (5): LOC110872038, LOC110884097, LOC110910665, LOC110915104, LOC110936629